L-tryptophan biosynthesis in Actinomyces weissii

Class: Amino-acid biosynthesis. Proteins placed by automatic annotation (unreviewed entries).

Sub-pathway: L-tryptophan from chorismate
Step 4 of 5: indole-3-glycerol-phosphate synthase (EC 4.1.1.48). Genes: JG540_05605 (A0A7T7S1F9)
  1-(2-carboxyphenylamino)-1-deoxy-D-ribulose 5-phosphate + H(+) = (1S,2R)-1-C-(indol-3-yl)glycerol 3-phosphate + CO2 + H2O [RHEA:23476]
Step 5 of 5: tryptophan synthase (EC 4.2.1.20). Genes: trpB (JG540_06615, A0A7T7M8L1)
  (1S,2R)-1-C-(indol-3-yl)glycerol 3-phosphate + L-serine = D-glyceraldehyde 3-phosphate + L-tryptophan + H2O [RHEA:10532]
